Protein modification > glycosylation > N-linked glycosylation > dolichol-phosphate-linked oligosaccharide precursor assembly > alpha-1,3-glucosyltransferase (ALG8)
Glycine max, MapMan bin assignment (PLAZA 5.0)

Identifier: 18.1.1.4.10
Parent bin: Protein modification > glycosylation > N-linked glycosylation > dolichol-phosphate-linked oligosaccharide precursor assembly

Genes assigned to this bin (2):
- LOC100802149 (probable dolichyl pyrophosphate Glc1Man9GlcNAc2 alpha-1,3-glucosyltransferase)
- Glyma.05G142800
